L-leucine biosynthesis in Parvibaculum lavamentivorans DS-1

Class: Amino-acid biosynthesis. Proteins placed by automatic annotation (unreviewed entries).

Sub-pathway: L-leucine from 3-methyl-2-oxobutanoate
Step 3 of 4: 3-isopropylmalate dehydrogenase (EC 1.1.1.85). Genes: leuB (Plav_1425, A7HT12)
  (2R,3S)-3-isopropylmalate + NAD(+) = 4-methyl-2-oxopentanoate + CO2 + NADH [RHEA:32271]
Step 4 of 4: branched-chain-amino-acid transaminase (EC 2.6.1.42). Genes: ilvE (Plav_2271, A7HVF2)
  L-isoleucine + 2-oxoglutarate = (S)-3-methyl-2-oxopentanoate + L-glutamate [RHEA:24801]
  L-valine + 2-oxoglutarate = 3-methyl-2-oxobutanoate + L-glutamate [RHEA:24813]
  L-leucine + 2-oxoglutarate = 4-methyl-2-oxopentanoate + L-glutamate [RHEA:18321]
